Organism: Holdemania filiformis. Proteins placed by automatic annotation (unreviewed entries).

Member: tRNA (guanine(46)-N(7))-methyltransferase (EC 2.1.1.33). Genes: trmB (DWY25_00580, A0A412G679)
  guanosine(46) in tRNA + S-adenosyl-L-methionine = N(7)-methylguanosine(46) in tRNA + S-adenosyl-L-homocysteine [RHEA:42708]

Pathway: N(7)-methylguanine-tRNA biosynthesis (trna modification) in Holdemania filiformis.
